One subsystem of EMBL GEMs Oceanicoccus sagamiensis NBRC 107125, a genome-scale metabolic model of Oceanicoccus sagamiensis NBRC 107125: 9 reactions and 12 genes.
The model file names no subsystems; reactions are grouped by the subsystem or pathway that their identifiers have in BiGG, VMH, KEGG or MetaCyc, so a group may be only a fragment of its pathway.

- NADP+ + D-Serine <=> 2-Aminomalonate semialdehyde + H+ + NADPH in the cytosol. D-serine dehydrogenase, encoded by WP_085759808.1.
- NADP+ + L-Serine <=> 2-Aminomalonate semialdehyde + H+ + NADPH in the cytosol. L-serine dehydrogenase (EC 1.1.1.276), encoded by WP_085759808.1 or WP_085759890.1.
- 3-Phospho-D-glycerate + NAD+ => 3-Phosphohydroxypyruvate + H+ + NADH in the cytosol. Phosphoglycerate dehydrogenase (EC 1.1.1.95), encoded by WP_085757816.1 or WP_085759732.1.
- 3-Phosphohydroxypyruvate + L-Glutamate => 2-Oxoglutarate + O-Phospho-L-serine in the cytosol. Phosphoserine transaminase (EC 2.6.1.52), encoded by WP_085759204.1.
- H2O + O-Phospho-L-serine => Phosphate + L-Serine in the cytosol. Phosphoserine phosphatase (L-serine) (EC 3.1.3.3), encoded by WP_085757671.1 or WP_085757739.1 or WP_085757800.1.
- L-Serine + 5,6,7,8-Tetrahydrofolate <=> Glycine + H2O + 5,10-Methylenetetrahydrofolate in the cytosol. Glycine hydroxymethyltransferase, reversible (EC 2.1.2.1), encoded by WP_085758553.1.
- Acetyl-CoA + Glycine <=> L-2-Amino-3-oxobutanoate + CoA in the cytosol. Glycine C-acetyltransferase (EC 2.3.1.37), encoded by WP_085759421.1.
- L-Serine => Ammonium + Pyruvate in the cytosol. L-serine deaminase (EC 4.3.1.19), encoded by WP_085760265.1.
- NAD+ + L-Threonine => L-2-Amino-3-oxobutanoate + H+ + NADH in the cytosol. L-threonine dehydrogenase (EC 1.1.1.103), encoded by WP_085759420.1.

Subsystem: Glycine and Serine Metabolism